Oxidoreductases: acting on the CH-NH group of donors (EC 1.5) in the metabolic network rhea_AQUAE of Aquifex aeolicus (strain VF5)

- pyrroline-5-carboxylate reductase: L-proline + NADP(+) <=> (S)-1-pyrroline-5-carboxylate + NADPH + 2 H(+) [generic compartment 1]. Genes: aq_166. EC 1.5.1.2
- pyrroline-5-carboxylate reductase: L-proline + NAD(+) <=> NADH + (S)-1-pyrroline-5-carboxylate + 2 H(+) [generic compartment 1]. Genes: aq_166. EC 1.5.1.2
- methylenetetrahydrofolate reductase (NADH): NADH + (6R)-5,10-methylene-5,6,7,8-tetrahydrofolate + H(+) <=> (6S)-5-methyl-5,6,7,8-tetrahydrofolate + NAD(+) [generic compartment 1]. Genes: aq_1429. EC 1.5.1.54
- methylenetetrahydrofolate dehydrogenase (NADP(+)): (6R)-5,10-methylene-5,6,7,8-tetrahydrofolate + NADP(+) <=> (6R)-5,10-methenyltetrahydrofolate + NADPH [generic compartment 1]. Genes: aq_1898. EC 1.5.1.5
